EMBL GEMs Oscillibacter valericigenes Sjm18 20: Glycine and Serine Metabolism
Organism: Oscillibacter valericigenes Sjm18 20
11 reactions and 15 genes.
The model file names no subsystems; reactions are grouped by the subsystem or pathway that their identifiers have in BiGG, VMH, KEGG or MetaCyc, so a group may be only a fragment of its pathway.

1. Alanine glyoxylate aminotransferase  irreversible (AGTi), EC 2.6.1.44
   L-Alanine + Glyoxylate <=> Glycine + Pyruvate  (cytosol)

2. Glycine hydroxymethyltransferase, reversible (GHMT2r), EC 2.1.2.1
   L-Serine + 5,6,7,8-Tetrahydrofolate <=> Glycine + H2O + 5,10-Methylenetetrahydrofolate  (cytosol)
   Genes: WP_014117446.1

3. Glycine C-acetyltransferase (GLYAT), EC 2.3.1.37
   Acetyl-CoA + Glycine <=> L-2-Amino-3-oxobutanoate + CoA  (cytosol)

4. D-serine dehydrogenase (DSERDHr)
   NADP+ + D-Serine <=> 2-Aminomalonate semialdehyde + H+ + NADPH  (cytosol)
   Genes: WP_014117700.1

5. L-serine dehydrogenase (LSERDHr), EC 1.1.1.276
   NADP+ + L-Serine <=> 2-Aminomalonate semialdehyde + H+ + NADPH  (cytosol)
   Genes: WP_014117700.1

6. Glycerate kinase (GLYCK2), EC 2.7.1.31
   ATP + (R)-Glycerate => D-Glycerate 2-phosphate + ADP + H+  (cytosol)
   Genes: WP_014119544.1

7. Phosphoglycerate dehydrogenase (PGCD), EC 1.1.1.95
   3-Phospho-D-glycerate + NAD+ => 3-Phosphohydroxypyruvate + H+ + NADH  (cytosol)
   Genes: WP_014116967.1 or WP_014117038.1 or WP_014118527.1 or WP_014119801.1 or WP_014120285.1 or WP_083855471.1

8. Phosphoserine transaminase (PSERT), EC 2.6.1.52
   3-Phosphohydroxypyruvate + L-Glutamate => 2-Oxoglutarate + O-Phospho-L-serine  (cytosol)
   Genes: WP_014118526.1

9. Phosphoserine phosphatase (L-serine) (PSP_L), EC 3.1.3.3
   H2O + O-Phospho-L-serine => Phosphate + L-Serine  (cytosol)
   Genes: WP_014118017.1

10. L-serine deaminase (SERD_L), EC 4.3.1.19
   L-Serine => Ammonium + Pyruvate  (cytosol)
   Genes: WP_014119807.1 or (WP_014117901.1 and WP_041615694.1)

11. D-serine deaminase (SERD_D), EC 4.3.1.18
   D-Serine => Ammonium + Pyruvate  (cytosol)
   Genes: WP_041615231.1